One subsystem of EMBL GEMs Intestinibacillus massiliensis type strain Marseille P3216, a genome-scale metabolic model of Intestinibacillus massiliensis type strain Marseille P3216: 19 reactions and 17 genes.
The model file names no subsystems; reactions are grouped by the subsystem or pathway that their identifiers have in BiGG, VMH, KEGG or MetaCyc, so a group may be only a fragment of its pathway.

- N-Acetyl-L-glutamate + ATP => N-Acetyl-L-glutamyl 5-phosphate + ADP in the cytosol. Acetylglutamate kinase (EC 2.7.2.8), encoded by WP_087064929.1.
- N-Acetyl-L-glutamate 5-semialdehyde + NADP+ + Phosphate <=> N-Acetyl-L-glutamyl 5-phosphate + H+ + NADPH in the cytosol. N-acetyl-g-glutamyl-phosphate reductase (EC 1.2.1.38), encoded by WP_087064930.1.
- N2-Acetyl-L-ornithine + 2-Oxoglutarate <=> N-Acetyl-L-glutamate 5-semialdehyde + L-Glutamate in the cytosol. Acetylornithine transaminase (EC 2.6.1.11), encoded by WP_087064928.1.
- ATP + L-Glutamate => ADP + L-Glutamate 5-phosphate in the cytosol. Glutamate 5-kinase (EC 2.7.2.11), encoded by WP_087066794.1.
- L-Glutamate 5-phosphate + H+ + NADPH => L-Glutamate 5-semialdehyde + NADP+ + Phosphate in the cytosol. Glutamate-5-semialdehyde dehydrogenase (EC 1.2.1.41), encoded by WP_087066315.1.
- L-Glutamate 5-semialdehyde => 1-Pyrroline-5-carboxylate + H+ + H2O in the cytosol. L-glutamate 5-semialdehyde dehydratase (spontaneous), spontaneous (no gene).
- 1-Pyrroline-5-carboxylate + 2 H+ + NADPH => NADP+ + L-Proline in the cytosol. Pyrroline-5-carboxylate reductase (EC 1.5.1.2), encoded by WP_087065152.1.
- S-Adenosyl-L-methionine + H+ => S-Adenosylmethioninamine + CO2 in the cytosol. Adenosylmethionine decarboxylase (EC 4.1.1.50), encoded by WP_087065641.1.
- S-Adenosylmethioninamine + Putrescine => 5-Methylthioadenosine + H+ + Spermidine in the cytosol. Spermidine synthase (EC 2.5.1.16), encoded by WP_087065643.1.
- 5-Methylthioadenosine + H2O => 5-Methylthio-D-ribose + Adenine in the cytosol. Methylthioadenosine nucleosidase (EC 3.2.2.9), encoded by WP_087064971.1.
- 2 ATP + L-Glutamine + H2O + Bicarbonate => 2 ADP + Carbamoyl phosphate + L-Glutamate + 2 H+ + Phosphate in the cytosol. Carbamoyl-phosphate synthase (glutamine-hydrolysing) (EC 6.3.5.5), encoded by WP_087066384.1 and WP_087066385.1.
- Carbamoyl phosphate + Ornithine <=> L-Citrulline + H+ + Phosphate in the cytosol. Ornithine carbamoyltransferase (EC 2.1.3.3), encoded by WP_087064927.1.
- L-Aspartate + ATP + L-Citrulline => AMP + N(omega)-(L-Arginino)succinate + H+ + Diphosphate in the cytosol. Argininosuccinate synthase (EC 6.3.4.5), encoded by WP_087064932.1.
- N(omega)-(L-Arginino)succinate <=> L-Arginine + Fumarate in the cytosol. Argininosuccinate lyase (EC 4.3.2.1), encoded by WP_087064931.1.
- L-Arginine + H+ => Agmatine + CO2 in the cytosol. Arginine decarboxylase (EC 4.1.1.19), encoded by WP_087065642.1.
- Agmatine + H2O => Putrescine + Urea in the cytosol. Agmatinase (EC 3.5.3.11), encoded by WP_087065644.1.
- H+ + Ornithine => CO2 + Putrescine in the cytosol. Ornithine Decarboxylase (EC 4.1.1.17), encoded by WP_087065642.1.
- H2O + NAD+ + Succinic semialdehyde => 2 H+ + NADH + Succinate in the cytosol. Succinate-semialdehyde dehydrogenase (NAD) (EC 1.2.1.24), encoded by WP_087064618.1.
- H2O + NADP+ + Succinic semialdehyde => 2 H+ + NADPH + Succinate in the cytosol. Succinate-semialdehyde dehydrogenase (NADP) (EC 1.2.1.79), encoded by WP_087064618.1.

Genes: WP_087064929.1, WP_087064928.1, WP_087065641.1, WP_087065644.1, WP_087064930.1, WP_087065642.1, WP_087064931.1, WP_087064932.1, WP_087066384.1, WP_087066385.1, WP_087066315.1, WP_087066794.1, WP_087064971.1, WP_087064927.1, WP_087065152.1, WP_087065643.1, WP_087064618.1

Subsystem: Arginine and proline metabolism